Organism: Elaeis guineensis
Source: MapMan bin assignment (PLAZA 5.0)

Component EAF7 (1):
p5.00_sc00118_p0066

Methylation reader component MRG (2):
p5.00_sc00109_p0016, p5.00_sc00037_p0094

MapMan bin: Chromatin organisation > post-translational histone modification > histone acetylation > NuA4 histone acetyltransferase complex > TINTIN module
Identifier: 12.3.1.1.3
Parent bin: Chromatin organisation > post-translational histone modification > histone acetylation > NuA4 histone acetyltransferase complex
Child terms with annotated genes: Chromatin organisation > post-translational histone modification > histone acetylation > NuA4 histone acetyltransferase complex > TINTIN module > component EAF7 (1); Chromatin organisation > post-translational histone modification > histone acetylation > NuA4 histone acetyltransferase complex > TINTIN module > methylation reader component MRG (2)
